2490857.3 (emmamglass/ProbioticsAndWomensHealth): Carotenoid biosynthesis
Organism: Lautropia dentalis
5 reactions and 3 genes.
The model file names no subsystems; reactions are grouped by the subsystem or pathway that their identifiers have in BiGG, VMH, KEGG or MetaCyc, so a group may be only a fragment of its pathway.
The model names genes by KEGG entries, such as lmir:NCTC12852_01854. These are probably homologs, not this organism's own genes.

reaction | equation | compartment | EC | gene rule | PMID
Prephytoene-Diphosphate Synthase | 2 Geranylgeranyl diphosphate => PPi + H+ + Prephytoene diphosphate | cytosol | 2.5.1.32, 2.5.1.99 | lmir:NCTC12852_01854 or azo:azo1883 | -
Prephytoene-Diphosphate Synthase | Prephytoene diphosphate <=> 15-cis-Phytoene + PPi + H+ | cytosol | 2.5.1.32 | lmir:NCTC12852_01854 or azo:azo1883 | -
15-cis-phytoene:plastoquinone oxidoreductase | 15-cis-Phytoene + Plastoquinone <=> (15Z,9'Z)-di-cis-phytofluene + Plastoquinol | cytosol | 1.3.5.5 | ote:Oter_4135 | -
15,9'-dicis-phytofluene:plastoquinone oxidoreductase | Plastoquinone + (15Z,9'Z)-di-cis-phytofluene <=> Plastoquinol + (6E,10Z,12E,14E,16Z,18E,20E,22Z,26E)-2,6,10,14,19,23,27,31-octamethyldotriaconta-2,6,10,12,14,16,18,20,22,26,30-undecaene | cytosol | 1.3.5.5 | ote:Oter_4135 | -
PSase | Prephytoene diphosphate <=> Phytoene + PPi + H+ | cytosol | 2.5.1.32 | lmir:NCTC12852_01854 or azo:azo1883 | -